A KEGG organism pathway
Organism: Exiguobacterium sp. U13-1 (Prokaryotes > Bacteria > Bacilli > Exiguobacterium)
Genes are placed on KEGG's reference pathway by orthology. The organism may not use every step.

Reaction sequence 1
1) 5-(2-Hydroxyethyl)-4-methylthiazole => 4-Methyl-5-(2-phosphooxyethyl)thiazole. ATP + 5-(2-Hydroxyethyl)-4-methylthiazole <=> ADP + 4-Methyl-5-(2-phosphooxyethyl)thiazole (R04448, EC 2.7.1.50). Catalysed by hydroxyethylthiazole kinase: ESP131_05275.
2) New starting compound: 4-Amino-5-hydroxymethyl-2-methylpyrimidine => 4-Amino-2-methyl-5-(phosphooxymethyl)pyrimidine. ATP + 4-Amino-5-hydroxymethyl-2-methylpyrimidine <=> ADP + 4-Amino-2-methyl-5-(phosphooxymethyl)pyrimidine (R03471, EC 2.7.1.49). Catalysed by hydroxymethylpyrimidine/phosphomethylpyrimidine kinase: ESP131_05270.
3) 4-Amino-2-methyl-5-(phosphooxymethyl)pyrimidine => 4-Amino-5-hydroxymethyl-2-methylpyrimidine diphosphate. ATP + 4-Amino-2-methyl-5-(phosphooxymethyl)pyrimidine <=> ADP + 4-Amino-5-hydroxymethyl-2-methylpyrimidine diphosphate (R04509, EC 2.7.4.7). Catalysed by hydroxymethylpyrimidine/phosphomethylpyrimidine kinase: ESP131_05270.
4) 4-Amino-5-hydroxymethyl-2-methylpyrimidine diphosphate + 4-Methyl-5-(2-phosphooxyethyl)thiazole => Thiamin monophosphate. 4-Amino-5-hydroxymethyl-2-methylpyrimidine diphosphate + 4-Methyl-5-(2-phosphooxyethyl)thiazole <=> Diphosphate + Thiamin monophosphate (R03223, EC 2.5.1.3). Catalysed by thiamine-phosphate pyrophosphorylase: ESP131_05280.

Reaction sequence 2 (genes listed for only part of it)
1) Sulfur-carrier protein => Adenylyl-[sulfur-carrier protein]. Reaction R07459. No gene is listed for this step.
2) Adenylyl-[sulfur-carrier protein] => Thiocarboxy-[sulfur-carrier protein]. Reaction R07461. No gene is listed for this step.
3) New starting compound: Glycine => Iminoglycine. Glycine + Oxygen <=> Iminoglycine + Hydrogen peroxide (R07463, EC 1.4.3.19). Catalysed by glycine oxidase: ESP131_08545.
4) 1-Deoxy-D-xylulose 5-phosphate + Iminoglycine + Thiocarboxy-[sulfur-carrier protein] => 2-[(2R,5Z)-2-Carboxy-4-methylthiazol-5(2H)-ylidene]ethyl phosphate. 1-Deoxy-D-xylulose 5-phosphate + Iminoglycine + Thiocarboxy-[sulfur-carrier protein] <=> 2-[(2R,5Z)-2-Carboxy-4-methylthiazol-5(2H)-ylidene]ethyl phosphate + Sulfur-carrier protein + 2 H2O (R10247, EC 2.8.1.10). Catalysed by thiazole synthase: ESP131_08555.
5) 2-[(2R,5Z)-2-Carboxy-4-methylthiazol-5(2H)-ylidene]ethyl phosphate <=> 2-(2-Carboxy-4-methylthiazol-5-yl)ethyl phosphate (R09977, EC 5.3.99.10). Catalysed by thiazole tautomerase (transcriptional regulator TenI): ESP131_08540.
6) New starting compound: Aminoimidazole ribotide => 4-Amino-2-methyl-5-(phosphooxymethyl)pyrimidine. Reaction R03472. No gene is listed for this step.
7) 4-Amino-2-methyl-5-(phosphooxymethyl)pyrimidine => 4-Amino-5-hydroxymethyl-2-methylpyrimidine diphosphate. Reaction R04509 (ESP131_05270), as in step 3 of reaction sequence 1.
8) 4-Amino-5-hydroxymethyl-2-methylpyrimidine diphosphate + 2-(2-Carboxy-4-methylthiazol-5-yl)ethyl phosphate => Thiamin monophosphate. 4-Amino-5-hydroxymethyl-2-methylpyrimidine diphosphate + 2-(2-Carboxy-4-methylthiazol-5-yl)ethyl phosphate <=> Thiamin monophosphate + Diphosphate + CO2 (R10712, EC 2.5.1.3). Catalysed by thiamine-phosphate pyrophosphorylase: ESP131_05280.
9) Thiamin monophosphate => Thiamin diphosphate. Reaction R00617. No gene is listed for this step.

Further reactions
* Thiamin monophosphate => Thiamine. Thiamin monophosphate + H2O <=> Thiamine + Orthophosphate (R02135, EC 3.1.3.1, 3.1.3.100). Catalysed by alkaline phosphatase: ESP131_03815, ESP131_00415; ribosome biogenesis GTPase / thiamine phosphate phosphatase: ESP131_12940, ESP131_05590.
* Thiamine => Thiamin diphosphate. ATP + Thiamine <=> AMP + Thiamin diphosphate (R00619, EC 2.7.6.2). Catalysed by thiamine pyrophosphokinase: ESP131_12925.
* Thiamin diphosphate => Thiamin monophosphate. Thiamin diphosphate + H2O <=> Thiamin monophosphate + Orthophosphate (R00615, EC 3.6.1.-). Catalysed by ribosome biogenesis GTPase / thiamine phosphate phosphatase: ESP131_12940, ESP131_05590.
* Thiamin diphosphate => Thiamin triphosphate. Thiamin diphosphate + ADP <=> Thiamin triphosphate + AMP (R11319, EC 2.7.4.3). Catalysed by adenylate kinase: ESP131_02975.
* Thiamine => 4-Amino-5-hydroxymethyl-2-methylpyrimidine + 5-(2-Hydroxyethyl)-4-methylthiazole. Thiamine + H2O <=> 4-Amino-5-hydroxymethyl-2-methylpyrimidine + 5-(2-Hydroxyethyl)-4-methylthiazole + H+ (R02133, EC 3.5.99.2). Catalysed by thiaminase (transcriptional activator TenA): ESP131_07305.
* 4-Amino-5-aminomethyl-2-methylpyrimidine => 4-Amino-5-hydroxymethyl-2-methylpyrimidine. 4-Amino-5-aminomethyl-2-methylpyrimidine + H2O <=> 4-Amino-5-hydroxymethyl-2-methylpyrimidine + Ammonia (R09993, EC 3.5.99.2). Catalysed by thiaminase (transcriptional activator TenA): ESP131_07305.
* D-Glyceraldehyde 3-phosphate + Pyruvate => 1-Deoxy-D-xylulose 5-phosphate. Pyruvate + D-Glyceraldehyde 3-phosphate <=> 1-Deoxy-D-xylulose 5-phosphate + CO2 (R05636, EC 2.2.1.7). Catalysed by 1-deoxy-D-xylulose-5-phosphate synthase: ESP131_07155.
* [Enzyme]-cysteine + L-Cysteine => [Enzyme]-S-sulfanylcysteine. [Enzyme]-cysteine + L-Cysteine <=> [Enzyme]-S-sulfanylcysteine + L-Alanine (R07460, EC 2.8.1.7). Catalysed by cysteine desulfurase: ESP131_13720, ESP131_13830.

Name of this pathway: Thiamine metabolism - Exiguobacterium sp. U13-1
KEGG pathway exu00730
Class: Metabolism > Metabolism of cofactors and vitamins

Modules complete in this genome
* Thiamine salvage pathway, HMP/HET => TMP (M00899)
